Organism: Photorhabdus hindustanensis. Proteins placed by automatic annotation (unreviewed entries).

Sub-pathway: FMN from riboflavin (ATP route)
Step 1 of 1: riboflavin kinase (EC 2.7.1.26); FAD synthase (EC 2.7.7.2). Genes: C6H66_07430 (A0A2S8Q4D8)
  riboflavin + ATP = FMN + ADP + H(+) [RHEA:14357]
  FMN + ATP + H(+) = FAD + diphosphate [RHEA:17237]

Pathway: FMN biosynthesis (cofactor biosynthesis) in Photorhabdus hindustanensis.
